Enzyme classification > EC_2 transferases > EC_2.1 transferase transferring one-carbon group
Zostera marina, MapMan bin assignment (PLAZA 5.0)

Identifier: 50.2.1
Parent bin: Enzyme classification > EC_2 transferases

Genes assigned to this bin (9):
- Zosma02g03140
- Zosma02g09590
- Zosma03g15930
- Zosma03g28690
- Zosma04g17730
- Zosma05g15520
- Zosma05g24350
- Zosma05g28760
- Zosma06g03960
